Degradation of flavonoids - Pseudomonas sp. StFLB209
KEGG pathway pses00946
Organism: Pseudomonas sp. StFLB209 (Prokaryotes > Bacteria > other Gammaproteobacteria > Pseudomonas)
The steps and any description are KEGG's general ones. This genome's genes are matched to them by orthology.
Class: Metabolism > Biosynthesis of other secondary metabolites

[Reactions]
Daidzin => Daidzein. Daidzin + H2O <=> Daidzein + beta-D-Glucose (R13051, EC 3.2.1.21). Catalysed by beta-glucosidase: PSCI_2965.
Genistin => Genistein. Genistin + H2O <=> Genistein + beta-D-Glucose (R13052, EC 3.2.1.21). Catalysed by beta-glucosidase: PSCI_2965.
Isoquercitrin => Quercetin. Isoquercitrin + H2O <=> Quercetin + beta-D-Glucose (R13065, EC 3.2.1.21). Catalysed by beta-glucosidase: PSCI_2965.
Naringenin 7-O-beta-D-glucoside => Naringenin. Naringenin 7-O-beta-D-glucoside + H2O <=> Naringenin + beta-D-Glucose (R13081, EC 3.2.1.21). Catalysed by beta-glucosidase: PSCI_2965.
